Protein homeostasis > ubiquitin-proteasome system > ubiquitin-fold protein conjugation > ubiquitin conjugation (ubiquitylation) > ubiquitin-ligase E3 activities > RING-domain E3 ligase activities > RING-C2-class E3 ligase
Vaccinium macrocarpon, MapMan bin assignment (PLAZA 5.0)

Identifier: 19.2.2.1.4.3.1
Parent bin: Protein homeostasis > ubiquitin-proteasome system > ubiquitin-fold protein conjugation > ubiquitin conjugation (ubiquitylation) > ubiquitin-ligase E3 activities > RING-domain E3 ligase activities

Genes assigned to this bin (2):
- vmacro16581
- vmacro19348
